CMP-3-deoxy-D-manno-octulosonate biosynthesis in Flavobacterium weaverense

Class: Nucleotide-sugar biosynthesis. Proteins placed by automatic annotation (unreviewed entries).

Sub-pathway: CMP-3-deoxy-D-manno-octulosonate from 3-deoxy-D-manno-octulosonate and CTP
Step 1 of 1: 3-deoxy-manno-octulosonate cytidylyltransferase (EC 2.7.7.38). Genes: kdsB (BC961_1597, A0A3L9ZU73)
  3-deoxy-alpha-D-manno-oct-2-ulosonate + CTP = CMP-3-deoxy-beta-D-manno-octulosonate + diphosphate [RHEA:23448]
